NAD(+) biosynthesis in Pseudothioclava arenosa

Class: Cofactor biosynthesis. Proteins placed by automatic annotation (unreviewed entries).

Sub-pathway: iminoaspartate from L-aspartate (oxidase route)
Step 1 of 1: L-aspartate oxidase (EC 1.4.3.16). Genes: CLN94_08700 (A0A2A4CRE0)
  L-aspartate + O2 = iminosuccinate + H2O2 [RHEA:25876]

Sub-pathway: nicotinate D-ribonucleotide from nicotinate
Step 1 of 1: nicotinate phosphoribosyltransferase (EC 6.3.4.21). Genes: pncB (CLN94_08095, A0A2A4CQM3)
  5-phospho-alpha-D-ribose 1-diphosphate + nicotinate + ATP + H2O = nicotinate beta-D-ribonucleotide + ADP + phosphate + diphosphate [RHEA:36163]

Sub-pathway: quinolinate from iminoaspartate
Step 1 of 1: quinolinate synthase (EC 2.5.1.72). Genes: nadA (CLN94_08695, A0A2A4CKW7)
  iminosuccinate + dihydroxyacetone phosphate = quinolinate + phosphate + 2 H2O + H(+) [RHEA:25888]

Sub-pathway: nicotinate D-ribonucleotide from quinolinate
Step 1 of 1: nicotinate-nucleotide diphosphorylase (carboxylating) (EC 2.4.2.19). Genes: nadC (CLN94_08705, A0A2A4CPY1)
  nicotinate beta-D-ribonucleotide + CO2 + diphosphate = quinolinate + 5-phospho-alpha-D-ribose 1-diphosphate + 2 H(+) [RHEA:12733]

Sub-pathway: deamido-NAD(+) from nicotinate D-ribonucleotide
Step 1 of 1: nicotinate-nucleotide adenylyltransferase (EC 2.7.7.18). Genes: nadD (CLN94_02595, A0A2A4CSU5)
  nicotinate beta-D-ribonucleotide + ATP + H(+) = deamido-NAD(+) + diphosphate [RHEA:22860]

Sub-pathway: NAD(+) from deamido-NAD(+) (L-Gln route)
Step 1 of 1: NAD(+) synthase (glutamine-hydrolyzing) (EC 6.3.5.1). Genes: nadE (CLN94_01930, A0A2A4CUY7)
  deamido-NAD(+) + L-glutamine + ATP + H2O = L-glutamate + AMP + diphosphate + NAD(+) + H(+) [RHEA:24384]
